7-cyano-7-deazaguanine biosynthesis in Sphingopyxis fribergensis

Class: Purine metabolism. Proteins placed by automatic annotation (unreviewed entries).

Member: 7-carboxy-7-deazaguanine synthase (EC 4.3.99.3). Genes: queE (SKP52_07735, A0A0A7PKJ0)
  6-carboxy-5,6,7,8-tetrahydropterin + H(+) = 7-carboxy-7-carbaguanine + NH4(+) [RHEA:27974]
Member: 7-cyano-7-deazaguanine synthase (EC 6.3.4.20). Genes: queC1 (SKP52_07730, A0A0A7PEC5)
  7-carboxy-7-carbaguanine + NH4(+) + 2 ATP = 7-cyano-7-carbaguanine + 2 AMP + 2 diphosphate + 2 H(+) [RHEA:27982]
